RNA polymerase - Sphingomonas daechungensis
KEGG pathway sdh03020
Organism: Sphingomonas daechungensis (Prokaryotes > Bacteria > Alphaproteobacteria > Sphingomonas)
Projected from a reference pathway through KEGG orthologs, so not all of it need apply to this organism.
Only part of this genome's gene assignments is listed here.
Class: Genetic Information Processing > Transcription

[Genes]
  H9L15_03265: DNA-directed RNA polymerase subunit alpha [K03040; EC 2.7.7.6]
  rpoB (H9L15_14155): DNA-directed RNA polymerase subunit beta [K03043; EC 2.7.7.6]
  rpoC (H9L15_14160): DNA-directed RNA polymerase subunit beta' [K03046; EC 2.7.7.6]
  H9L15_07035: DNA-directed RNA polymerase subunit omega [K03060; EC 2.7.7.6]
